# Bacteroides fragilis BFG-492

Carbohydrate-active enzymes of this genome, by CAZy family (locus or protein name [GenBank protein]).
Taxonomy ID: 817
Lineage: cellular organisms; Bacteria; Pseudomonadati; FCB group; Bacteroidota/Chlorobiota group; Bacteroidota; Bacteroidia; Bacteroidales; Bacteroidaceae; Bacteroides
Glycoside Hydrolases (GH) in 61 proteins; GlycosylTransferases (GT) in 76 proteins; Carbohydrate Esterases (CE) in 2 proteins; Carbohydrate-Binding Modules (CBM) in 12 proteins

GH2 (3): NXY01_04915 [UVV63318.1]; NXY01_11370 [UVV61213.1]; NXY01_07935 [UVV63687.1]
GH3 (2): NXY01_04885 [UVV63313.1]; NXY01_17790 [UVV62090.1]
GH13 (1): NXY01_14535 [UVV61656.1]
GH16 (5): NXY01_10650 (fragment) [UVV64097.1]; NXY01_06790 [UVV63552.1]; NXY01_02385 [UVV63002.1]; NXY01_18945 [UVV62220.1]; NXY01_10645 (fragment) [UVV64044.1]
GH18 (1): NXY01_09630 [UVV63918.1]
GH20 (3): NXY01_13685 [UVV61523.1]; NXY01_11350 [UVV61212.1]; NXY01_07040 [UVV63587.1]
GH24 (1): NXY01_20885 [UVV62485.1]
GH26 (1): NXY01_07560 [UVV63651.1]
GH27 (1): NXY01_02655 [UVV63026.1]
GH29 (4): NXY01_07710 [UVV63665.1]; NXY01_07740 [UVV63666.1]; NXY01_11285 [UVV61206.1]; NXY01_03740 [UVV63164.1]
GH31 (1): NXY01_09710 [UVV63927.1]
GH31+CBM32 (1): NXY01_08950 [UVV63817.1]
GH33 (1): NXY01_00435 [UVV62754.1]
GH36 (1): NXY01_06140 [UVV63479.1]
GH38 (1): NXY01_04925 [UVV63319.1]
GH43 (5): NXY01_22010 [UVV62625.1]; NXY01_04910 [UVV63317.1]; NXY01_05015 [UVV63329.1]; NXY01_05005 (fragment) [UVV63327.1]; NXY01_04880 [UVV63312.1]
GH43+CBM32+CBM6 (1): NXY01_05010 (fragment) [UVV63328.1]
GH76 (2): NXY01_20445 [UVV62428.1]; NXY01_04890 [UVV63314.1]
GH89 (2): NXY01_04650 (fragment) [UVV63284.1]; NXY01_04645 (fragment) [UVV64067.1]
GH92 (2): NXY01_07115 (fragment) [UVV63595.1]; NXY01_04975 [UVV63322.1]
GH95 (2): NXY01_06515 (fragment) [UVV63520.1]; NXY01_06520 (fragment) [UVV63521.1]
GH97 (2): NXY01_20400 [UVV62420.1]; NXY01_00825 [UVV62810.1]
GH108 (1): NXY01_22235 [UVV62648.1]
GH109 (2): NXY01_07955 [UVV63690.1]; NXY01_08050 [UVV63700.1]
GH110 (1): NXY01_07900 (GlaB) [UVV63681.1]
GH125 (1): NXY01_04980 [UVV63323.1]
GH127 (1): NXY01_02630 [UVV63024.1]
GH130 (1): NXY01_07565 [UVV63652.1]
GH142 (1): NXY01_20410 [UVV62421.1]
GH144 (2): NXY01_05175 [UVV63344.1]; NXY01_02520 [UVV63016.1]
GH154 (1): NXY01_05120 [UVV63340.1]
GH159 (2): NXY01_21765 (fragment) [UVV62596.1]; NXY01_21770 (fragment) [UVV62597.1]
GH171 (2): NXY01_05475 [UVV63385.1]; NXY01_05435 [UVV63380.1]
GH172 (1): NXY01_02115 [UVV62968.1]
GHnc (1): NXY01_20415 [UVV62422.1]
GT2 (30): NXY01_12175 [UVV61324.1]; NXY01_17295 [UVV62018.1]; NXY01_00325 [UVV62739.1]; NXY01_12140 [UVV61317.1]; NXY01_17320 [UVV62023.1]; NXY01_21460 [UVV62563.1]; NXY01_03235 [UVV63103.1]; NXY01_00045 [UVV62704.1]; NXY01_20200 [UVV62392.1]; NXY01_16315 [UVV61916.1]; NXY01_17300 [UVV62019.1]; NXY01_00315 [UVV62737.1]; NXY01_07370 (fragment) [UVV63628.1]; NXY01_04450 [UVV63256.1]; NXY01_09930 [UVV63953.1]; NXY01_10400 [UVV64010.1]; NXY01_05455 [UVV63383.1]; NXY01_01105 (fragment) [UVV62840.1]; NXY01_13125 [UVV61451.1]; NXY01_18080 [UVV62122.1]; NXY01_04445 [UVV63255.1]; NXY01_09940 (fragment) [UVV63955.1]; NXY01_03615 [UVV63145.1]; NXY01_09935 (fragment) [UVV63954.1]; NXY01_09120 [UVV63846.1]; NXY01_07365 (fragment) [UVV63627.1]; NXY01_01100 (fragment) [UVV62839.1]; NXY01_00310 [UVV62736.1]; NXY01_12170 [UVV61323.1]; NXY01_17290 [UVV62017.1]
GT4 (24): NXY01_10405 [UVV64011.1]; NXY01_03210 [UVV63099.1]; NXY01_17350 [UVV62027.1]; NXY01_08725 (fragment) [UVV63783.1]; NXY01_20065 [UVV62377.1]; NXY01_02725 [UVV63037.1]; NXY01_08720 (fragment) [UVV63782.1]; NXY01_08765 [UVV63791.1]; NXY01_16295 [UVV61912.1]; NXY01_03195 (fragment) [UVV63096.1]; NXY01_13115 [UVV64118.1]; NXY01_21445 (fragment) [UVV62560.1]; NXY01_17335 [UVV62025.1]; NXY01_03640 [UVV63150.1]; NXY01_07420 [UVV63637.1]; NXY01_03230 [UVV63102.1]; NXY01_01170 [UVV62852.1]; NXY01_07430 (fragment) [UVV63639.1]; NXY01_03200 (fragment) [UVV63097.1]; NXY01_08290 [UVV63726.1]; NXY01_07405 (fragment) [UVV63634.1]; NXY01_21450 (fragment) [UVV62561.1]; NXY01_08740 [UVV63786.1]; NXY01_16305 [UVV61914.1]
GT8 (1): NXY01_02730 [UVV63038.1]
GT10 (1): NXY01_01110 (fragment) [UVV62841.1]
GT11 (1): NXY01_00330 [UVV62740.1]
GT19 (1): NXY01_07190 (LpxB) [UVV63604.1]
GT26 (1): NXY01_17355 [UVV62028.1]
GT28 (1): NXY01_04770 (MurG) [UVV63299.1]
GT30 (1): NXY01_02010 [UVV62959.1]
GT51 (3): NXY01_06125 [UVV63476.1]; NXY01_14110 [UVV61580.1]; NXY01_12430 (MtgA) [UVV61353.1]
GT101 (1): NXY01_13110 [UVV61449.1]
GT119 (2): NXY01_01415 (RodA) [UVV62882.1]; NXY01_04775 [UVV63300.1]
GT122 (1): NXY01_00320 [UVV62738.1]
GTnc (8): NXY01_03205 [UVV63098.1]; NXY01_00335 [UVV62741.1]; NXY01_06750 [UVV63547.1]; NXY01_17310 [UVV62021.1]; NXY01_03645 [UVV63151.1]; NXY01_12165 [UVV61322.1]; NXY01_08760 [UVV63790.1]; NXY01_06755 [UVV63548.1]
CE4 (1): NXY01_03935 [UVV63193.1]
CE20 (1): NXY01_11340 [UVV61211.1]
CBM32 (2): NXY01_07010 [UVV63585.1]; NXY01_22075 [UVV62633.1]
CBM48+GH13 (1): NXY01_14530 [UVV61655.1]
CBM50 (2): NXY01_00555 [UVV62772.1]; NXY01_15585 [UVV61821.1]
CBMnc (4): NXY01_06905 [UVV63572.1]; NXY01_18245 [UVV64143.1]; NXY01_18250 [UVV62141.1]; NXY01_17960 [UVV62111.1]